A KEGG organism pathway
Organism: Capra hircus (goat) (Eukaryotes > Animals > Mammals > Artiodactyla)
Genes are placed on KEGG's reference pathway by orthology. The organism may not use every step.

Interactions and regulation (reference wiring, genes placed by orthology)
  Key: -> activation, -| inhibition, => induced expression, =| repressed expression, --- binding, -+- dissociation, ..> indirect effect, -/- lost interaction, ... state change.
  HGS --- TSG101
  PPIA/100860961 [PPIA]/106503179 [PPIA] --- TNPO3
  TNPO3 --- CPSF7/CPSF6
  CPSF7/CPSF6 --- TNPO3
  TNPO3 --- PPIA/100860961 [PPIA]/106503179 [PPIA]
  RAN group (RAN, 102171837 [RAN], 102172451 [RAN], 108635911 [RAN], 108637516 [RAN]) --- XPO1
  AFF4 --- CDK9; CCNT1/CCNT2; ELL2/ELL3/ELL; MLLT3/MLLT1
  CDK9 phosphorylates NELFA/NELFB/NELFCD and SUPT4H1/SUPT5H

Genes
  FURIN (102187990): furin [K01349; EC 3.4.21.75]
  CDK9 (102188145): cyclin-dependent kinase 9 [K02211; EC 2.7.11.22, 2.7.11.23]
  100860961: peptidyl-prolyl cis-trans isomerase A [K03767; EC 5.2.1.8]
  106503179: peptidyl-prolyl cis-trans isomerase A-like [K03767; EC 5.2.1.8]
  PPIA (108633208): peptidyl-prolyl cis-trans isomerase A isoform X1 [K03767; EC 5.2.1.8]
  CCR5 (102178672): C-C chemokine receptor type 5 [K04180]
  CXCR4 (102169916): C-X-C chemokine receptor type 4 [K04189]
  EP300 (102187383): histone acetyltransferase p300 isoform X1 [K04498; EC 2.3.1.48]
  CREBBP (102187824): CREB-binding protein [K04498; EC 2.3.1.48]
  KAT2B (102184382): LOW QUALITY PROTEIN: histone acetyltransferase KAT2B [K06062; EC 2.3.1.48]
  KAT2A (102184470): histone acetyltransferase KAT2A isoform X1 [K06062; EC 2.3.1.48]
  CD4 (102170124): T-cell surface glycoprotein CD4 [K06454]
  BST2 (102173377): bone marrow stromal antigen 2 [K06731]
  108636404: bone marrow stromal antigen 2-like [K06731]
  102171837: GTP-binding nuclear protein Ran-like [K07936]
  102172451: GTP-binding nuclear protein Ran-like [K07936]
  RAN (102176450): GTP-binding nuclear protein Ran [K07936]
  108635911: GTP-binding nuclear protein Ran-like [K07936]
  108637516: GTP-binding nuclear protein Ran-like [K07936]
  PIN1 (102185736): peptidyl-prolyl cis-trans isomerase NIMA-interacting 1 [K09578; EC 5.2.1.8]
  MAP1S (102172344): microtubule-associated protein 1S [K10429]
  MAP1B (102176074): microtubule-associated protein 1B isoform X1 [K10429]
  MAP1A (102181244): microtubule-associated protein 1A isoform X1 [K10429]
  102169889: tripartite motif-containing protein 5 [K10648; EC 2.3.2.27]
  102170165: LOW QUALITY PROTEIN: tripartite motif-containing protein 5 [K10648; EC 2.3.2.27]
  102173185: tripartite motif-containing protein 5 isoform X1 [K10648; EC 2.3.2.27]
  102179935: tripartite motif-containing protein 5 isoform X1 [K10648; EC 2.3.2.27]
  108637671: tripartite motif-containing protein 5-like [K10648; EC 2.3.2.27]
  SMARCB1 (102177649): SWI\/SNF-related matrix-associated actin-dependent regulator of chromatin subfamily B member 1 isoform X1 [K11648]
  102172632: E3 SUMO-protein ligase RanBP2 isoform X1 [K12172; EC 2.3.2.-]
  HGS (102181336): hepatocyte growth factor-regulated tyrosine kinase substrate isoform X1 [K12182]
  TSG101 (100861362): tumor susceptibility gene 101 protein [K12183]
  CHMP4B (102173581): charged multivesicular body protein 4b [K12194]
  CHMP4A (102189213): LOW QUALITY PROTEIN: charged multivesicular body protein 4a [K12194]
  CHMP6 (102184658): charged multivesicular body protein 6 [K12195]
  VPS4A (102182624): vacuolar protein sorting-associated protein 4A isoform X1 [K12196]
  VPS4B (102184021): vacuolar protein sorting-associated protein 4B [K12196]
  PDCD6IP (102180436): programmed cell death 6-interacting protein [K12200]
  XPO1 (102171795): exportin-1 isoform X1 [K14290]
  NUP153 (102171943): nuclear pore complex protein Nup153 [K14296]
  CPSF7 (102176671): cleavage and polyadenylation specificity factor subunit 6/7 [K14398]
  CPSF6 (102186747): cleavage and polyadenylation specificity factor subunit 6/7 [K14398]
  MX1 (102188635): interferon-induced GTP-binding protein Mx1 [K14754]
  MX2 (108636422): interferon-induced GTP-binding protein Mx2 [K14754]
  SUPT4H1 (102186045): transcription elongation factor SPT4 [K15171]
  SUPT5H (102184365): transcription elongation factor SPT5 [K15172]
  NELFA (106502235): negative elongation factor A [K15179]
  NELFB (102185459): negative elongation factor B [K15180]
  NELFCD (102188607): negative elongation factor C/D [K15181]
  ELL2 (102183511): RNA polymerase II elongation factor ELL2 [K15183]
  ELL3 (102185044): RNA polymerase II elongation factor ELL3 isoform X1 [K15183]
  ELL (106502272): RNA polymerase II elongation factor ELL [K15183]
  AFF4 (102171706): AF4/FMR2 family member 4 [K15185]
  MLLT3 (102170515): protein AF-9 isoform X1 [K15187]
  MLLT1 (102191035): protein ENL [K15187]
  CCNT1 (100860835): cyclin T [K15188]
  CCNT2 (102173236): cyclin T [K15188]
  TNPO3 (102178327): transportin-3 [K15436]
  BICD1 (102181660): protein bicaudal D homolog 1 isoform X1 [K18739]
  BICD2 (102190226): protein bicaudal D homolog 2 isoform X1 [K18739]
  102184324: DNA dC->dU-editing enzyme APOBEC-3C isoform X1 [K18750; EC 3.5.4.-]
  106502146: DNA dC->dU-editing enzyme APOBEC-3G isoform X1 [K18750; EC 3.5.4.-]
  SAMHD1 (102178551): deoxynucleoside triphosphate triphosphohydrolase SAMHD1 isoform X1 [K22544; EC 3.1.5.-]
  PSIP1 (102188942): PC4 and SFRS1-interacting protein isoform X1 [K25057]
  SERINC5 (102190521): serine incorporator 5 [K25655]
  SERINC3 (102171350): serine incorporator 3 [K25661]
  FEZ1 (102184319): fasciculation and elongation protein zeta-1 [K25663]
  MDFIC (102176851): MyoD family inhibitor domain-containing protein [K27688]

This pathway is Viral life cycle - HIV-1 - Capra hircus (goat).
KEGG pathway chx03250
Class: Genetic Information Processing > Information processing in viruses
